Chd7
Organism: Mus musculus (translated from human by orthology)
Evidence: text mining, prediction, high-throughput screens or automatic expansion of pathway diagrams; not curated as such by hand
Identifier: A2AJK6
Protein name: ATP-dependent chromatin remodeler CHD7

Text-mined or predicted regulation:
- Elf4 (ETS-related transcription factor Elf-4) induces transcription of Chd7 [ExTRI; PMID 23393136]
- Myb induces transcription of Chd7 [ExTRI; PMID 23208548]
- Nrg1 induces transcription of Chd7 [ExTRI; PMID 15485921]
- Transcription factors without a cited paper, each regulates transcription of Chd7: Ascl1, Bcl6, Cbx2, Esr2, Etv1, Foxa2, Foxp1, Foxp2, Hmgn3, Klf9, Kmt2a, Mafb, Max, Myc, Mycn, Nr5a2, Pcgf2, Pdx1, Pou4f2, Pou5f1, Sox2, Spib, Terf1, Yy1 [ReMap, DoRothEA confidence D]; Cebpa, Ctcf, E2f4, Egr1, Esr1, Fos, Foxa1, Gata2, Gata3, Hnf4a, Mitf, Prdm14, Spi1, Stat1, Tal1 [PAZAR, DoRothEA confidence D]; E2f1 [ENCODE-proximal, PAZAR, DoRothEA confidence D]; Ets1 [HOCOMOCO, PAZAR, DoRothEA confidence C]; Tfap2c [JASPAR, PAZAR, DoRothEA confidence C]